A KEGG organism pathway
Organism: Ceratina calcarata (carpenter bee) (Eukaryotes > Animals > Insects > Hymenoptera)
Genes are placed on KEGG's reference pathway by orthology. The organism may not use every step.

Genes
- 113464010: U1 spliceosomal RNA [K14276]
- 113464079: U1 spliceosomal RNA [K14276]
- 113464331: U1 spliceosomal RNA [K14276]
- 113464811: U1 spliceosomal RNA [K14276]
- 113464812: U1 spliceosomal RNA [K14276]
- 113464813: U1 spliceosomal RNA [K14276]
- 113464145: U2 spliceosomal RNA [K14277]
- 113464547: U2 spliceosomal RNA [K14277]
- 113464710: U2 spliceosomal RNA [K14277]
- 113464797: U4 spliceosomal RNA [K14278]
- 113464546: U5 spliceosomal RNA [K14279]
- 113464954: U5 spliceosomal RNA [K14279]
- 113465223: U5 spliceosomal RNA [K14279]
- 113464011: U6 spliceosomal RNA [K14280]
- 113464121: U6 spliceosomal RNA [K14280]
- 113464151: U6 spliceosomal RNA [K14280]
- 113464615: U6 spliceosomal RNA [K14280]
- 113464772: U6 spliceosomal RNA [K14280]
- SF1 (108625053): splicing factor 1-like [K13095]
- U2af38 (108629932): splicing factor U2af 38 kDa subunit [K12836]
- U2af50 (108629438): splicing factor U2AF 50 kDa subunit isoform X1 [K12837]
- Prp5 (108627787): probable ATP-dependent RNA helicase DDX46 isoform X2 [K12811; EC 5.6.2.7]
- Hel25E (108630676): ATP-dependent RNA helicase WM6 [K12812; EC 5.6.2.7]
- 108627622: probable ATP-dependent RNA helicase DDX23 [K12858; EC 5.6.2.7]
- l(3)72Ab (108627966): putative U5 small nuclear ribonucleoprotein 200 kDa helicase [K12854; EC 5.6.2.6]
- 108633078: 116 kDa U5 small nuclear ribonucleoprotein component [K12852]
- l(2)37Cb (108627026): pre-mRNA-splicing factor ATP-dependent RNA helicase DHX16 [K12813; EC 5.6.2.6]
- 108630270: G-patch domain and KOW motifs-containing protein homolog 1-like [K13101]
- 108631610: pre-mRNA-splicing factor CWC25 homolog isoform X1 [K28450]
- 108623398: YJU2 splicing factor homolog [K28527]
- l(1)G0007 (108630196): LOW QUALITY PROTEIN: pre-mRNA-splicing factor ATP-dependent RNA helicase PRP16 [K12815; EC 5.6.2.6]
- 108623896: pre-mRNA-processing factor 17 [K12816]
- Prp18 (108623740): pre-mRNA-splicing factor 18 [K12817]
- Slu7 (108628823): pre-mRNA-splicing factor SLU7-like [K12819]
- 108632311: LOW QUALITY PROTEIN: pre-mRNA-splicing factor Slu7-like [K12819]
- pea (108624949): ATP-dependent RNA helicase DHX8 [K12818; EC 5.6.2.6]
- 108630726: pre-mRNA-splicing factor ATP-dependent RNA helicase DHX15 isoform X2 [K12820; EC 5.6.2.6]
- SmB (108631387): small nuclear ribonucleoprotein-associated protein [K11086]
- SmD1 (108627411): probable small nuclear ribonucleoprotein Sm D1 [K11087]
- SmD2 (108630285): probable small nuclear ribonucleoprotein Sm D2 [K11096]
- 113464893: probable small nuclear ribonucleoprotein Sm D2 [K11096]
- SmD3 (108631417): small nuclear ribonucleoprotein Sm D3 [K11088]
- 113464484: probable small nuclear ribonucleoprotein E [K11097]
- SmF (108626041): small nuclear ribonucleoprotein F [K11098]
- SNRPG (108630579): probable small nuclear ribonucleoprotein G [K11099]
- snRNP-U1-70K (108625768): LOW QUALITY PROTEIN: U1 small nuclear ribonucleoprotein 70 kDa-like [K11093]
- snRNP-U1-C (108630805): U1 small nuclear ribonucleoprotein [K11095]

This pathway is Spliceosome - Ceratina calcarata (carpenter bee).
KEGG pathway ccal03040
Class: Genetic Information Processing > Transcription
